Path2Models BMID000000141866: Glutathione metabolism
Organism: Pyrobaculum sp. 1860
9 reactions and 4 genes.
The model assigns no subsystems; reactions are grouped by the KEGG pathway of their KEGG reaction, so a group may be only a fragment of its pathway. Arrows are two-way because the pipeline did not curate directions.

1. S-adenosylmethioninamine:spermidine 3-aminopropyltransferase, EC 2.5.1.16, 2.5.1.22
   H(+) + 5'-S-methyl-5'-thioadenosine + spermine(4+) <-> spermidine(3+) + S-adenosylmethioninaminium  (intracellular)
   Genes: speE [P186_2577]
   KEGG R02869

2. S-adenosylmethioninamine:putrescine 3-aminopropyltransferase, EC 2.5.1.16
   H(+) + spermidine(3+) + 5'-S-methyl-5'-thioadenosine <-> putrescine + S-adenosylmethioninaminium  (intracellular)
   Genes: speE [P186_2577]
   KEGG R01920

3. S-adenosylmethioninamine:cadaverine 3-aminopropyltransferase, EC 2.5.1.16
   H(+) + 5'-S-methyl-5'-thioadenosine + aminopropylcadaverine <-> S-adenosylmethioninaminium + cadaverine  (intracellular)
   Genes: speE [P186_2577]
   KEGG R08359

4. (5-Glutamyl)-peptide:amino-acid 5-glutamyltransferase, EC 2.3.2.2
   H2O + R-S-Glutathione <-> H(+) + R-S-Cysteinylglycine + L-glutamate  (intracellular)
   Genes: P186_RS05820 [P186_1258]
   KEGG R03916

5. R04951, EC 3.4.11.1, 3.4.11.2, 3.4.11.23, 3.4.13.-
   H2O + R-S-Cysteinylglycine <-> S-alkyl-L-cysteine + glycine  (intracellular)
   Genes: P186_RS13460 [P186_2872]
   KEGG R04951

6. L-cysteinylglycine dipeptidase, EC 3.4.11.1, 3.4.11.2, 3.4.11.23, 3.4.13.-, 3.4.13.18, 3.4.13.3
   H2O + L-cysteinylglycine <-> glycine + L-cysteine zwitterion  (intracellular)
   Genes: P186_RS13460 [P186_2872]
   KEGG R00899

7. glutathione gamma-glutamylaminopeptidase, EC 2.3.2.2, 3.4.11.4, 3.4.19.13
   H2O + glutathione <-> L-cysteinylglycine + L-glutamate  (intracellular)
   Genes: P186_RS05820 [P186_1258]
   KEGG R00494

8. glutathione:L-amino-acid 5-glutamyltransferase, EC 2.3.2.2
   H(+) + an L-amino acid + glutathione <-> 5-L-glutamyl amino acid + L-cysteinylglycine  (intracellular)
   Genes: P186_RS05820 [P186_1258]
   KEGG R01262

9. Isocitrate:NADP+ oxidoreductase (decarboxylating), EC 1.1.1.42
   CO(2) + 2-oxoglutarate + NADPH <-> NADP(+) + isocitrate(3-)  (intracellular)
   Genes: P186_RS00130 [P186_0025]
   KEGG R00267

Genes: speE, P186_RS13460, P186_RS05820, P186_RS00130